Organism: Catenovulum agarivorans DS-2. Proteins placed by automatic annotation (unreviewed entries).

Sub-pathway: protoheme from protoporphyrin-IX
Step 1 of 1: protoporphyrin ferrochelatase (EC 4.98.1.1); coproporphyrin ferrochelatase (EC 4.99.1.9). Genes: hemH (DS2_13469, W7QVG2)
  heme b + 2 H(+) = protoporphyrin IX + Fe(2+) [RHEA:22584]
  Fe-coproporphyrin III + 2 H(+) = coproporphyrin III + Fe(2+) [RHEA:49572]

Not placed at a step:
Other members. Genes: DS2_08660 (W7QN03)

Pathway: protoheme biosynthesis (porphyrin-containing compound metabolism) in Catenovulum agarivorans DS-2.
